Lipoprotein biosynthesis (diacylglyceryl transfer) in Bacteroides intestinalis

Class: Protein modification. Proteins placed by automatic annotation (unreviewed entries).

Member: phosphatidylglycerol--prolipoprotein diacylglyceryl transferase (EC 2.5.1.145). Genes: lgt (EAJ06_05715, A0A3E4IIC1), lgt (EAJ06_05720, A0A415ASY4)
  L-cysteinyl-[prolipoprotein] + a 1,2-diacyl-sn-glycero-3-phospho-(1'-sn-glycerol) = an S-1,2-diacyl-sn-glyceryl-L-cysteinyl-[prolipoprotein] + sn-glycerol 1-phosphate + H(+) [RHEA:56712]
